Organism: Candidatus Methylopumilus planktonicus. Proteins placed by automatic annotation (unreviewed entries).

Sub-pathway: D-glycero-alpha-D-manno-heptose 7-phosphate and D-glycero-beta-D-manno-heptose 7-phosphate from sedoheptulose 7-phosphate
Step 1 of 1: D-sedoheptulose-7-phosphate isomerase (EC 5.3.1.28). Genes: gmhA (BN1208_1046, A0A0D6EWD3)
  2 D-sedoheptulose 7-phosphate = D-glycero-alpha-D-manno-heptose 7-phosphate + D-glycero-beta-D-manno-heptose 7-phosphate [RHEA:27489]

Pathway: D-glycero-D-manno-heptose 7-phosphate biosynthesis (carbohydrate biosynthesis) in Candidatus Methylopumilus planktonicus.
